MapMan bin: Vesicle trafficking > post-Golgi trafficking > target membrane fusion > membrane fusion complexes > R-type SNARE longin components
Species: Helianthus annuus
Database: MapMan bin assignment (PLAZA 5.0)
Identifier: 22.3.5.1.5
Parent bin: Vesicle trafficking > post-Golgi trafficking > target membrane fusion > membrane fusion complexes
Child terms with annotated genes: Vesicle trafficking > post-Golgi trafficking > target membrane fusion > membrane fusion complexes > R-type SNARE longin components > VAMP7-group component (23); Vesicle trafficking > post-Golgi trafficking > target membrane fusion > membrane fusion complexes > R-type SNARE longin components > YKT6-group component (4); Vesicle trafficking > post-Golgi trafficking > target membrane fusion > membrane fusion complexes > R-type SNARE longin components > SEC22-group component (2)

Vesicle trafficking > post-Golgi trafficking > target membrane fusion > membrane fusion complexes > R-type SNARE longin components > VAMP7-group component (23):
HanXRQChr01g0014661 HanXRQChr02g0050351 HanXRQChr03g0064001 HanXRQChr04g0110701 HanXRQChr04g0114931 HanXRQChr04g0121981 HanXRQChr04g0121991 HanXRQChr05g0134871 HanXRQChr05g0147791 HanXRQChr05g0158661 HanXRQChr06g0169241 HanXRQChr06g0170091 HanXRQChr07g0194251 HanXRQChr10g0279991 HanXRQChr10g0287301 HanXRQChr11g0342041 HanXRQChr11g0342061 HanXRQChr11g0342671 HanXRQChr11g0353731 HanXRQChr13g0412561 HanXRQChr14g0438021 HanXRQChr15g0468321 HanXRQChr16g0525721

Vesicle trafficking > post-Golgi trafficking > target membrane fusion > membrane fusion complexes > R-type SNARE longin components > YKT6-group component (4):
HanXRQChr03g0092001, HanXRQChr09g0243541, HanXRQChr10g0314611, HanXRQChr12g0357281

Vesicle trafficking > post-Golgi trafficking > target membrane fusion > membrane fusion complexes > R-type SNARE longin components > SEC22-group component (2):
- HanXRQChr04g0094431
- HanXRQChr10g0311891
